Gluconeogenesis in Roseicitreum antarcticum ZS2-28

Genome GCF_014681765.1 (Alphaproteobacteria); 4 of 6 orthologous groups present.

- PpsA, Phosphoenolpyruvate synthase/pyruvate phosphate dikinase (COG0574; EC 2.7.9.1;EC 2.7.9.2): H9529_RS14945 (WP_092887077.1, 846 aa)
  pyruvate + phosphate + ATP = phosphoenolpyruvate + AMP + diphosphate + H(+); pyruvate + ATP + H2O = phosphoenolpyruvate + AMP + phosphate + 2 H(+)
- PckA, Phosphoenolpyruvate carboxykinase, ATP-dependent (COG1866; EC 4.1.1.49): H9529_RS09965 (WP_092890154.1, 532 aa)
  oxaloacetate + ATP = phosphoenolpyruvate + ADP + CO2
- Fbp, Fructose-1,6-bisphosphatase (COG0158; EC 3.1.3.11): H9529_RS13650 (WP_092885108.1, 339 aa)
  beta-D-fructose 1,6-bisphosphate + H2O = beta-D-fructose 6-phosphate + phosphate
- SuhB, Archaeal fructose-1,6-bisphosphatase (COG0483; EC 3.1.3.11): H9529_RS00445 (WP_092885523.1, 263 aa), H9529_RS00730 (WP_092885610.1, 272 aa), H9529_RS01765 (WP_092885955.1, 274 aa), H9529_RS06210 (WP_092891002.1, 263 aa), H9529_RS07900 (WP_092887421.1, 274 aa)
  beta-D-fructose 1,6-bisphosphate + H2O = beta-D-fructose 6-phosphate + phosphate
Not found in this genome: PckG (COG1274), FbpC (COG3855)
